A KEGG organism pathway
Organism: Zymomonas mobilis subsp. mobilis CP4 = NRRL B-14023 (Prokaryotes > Bacteria > Alphaproteobacteria > Zymomonas)
Projected from a reference pathway through KEGG orthologs, so not all of it need apply to this organism.

Reactions:
- Trinitrotoluene => 4-Hydroxylamino-2,6-dinitrotoluene. Trinitrotoluene + 2 NADPH + 2 H+ <=> 4-Hydroxylamino-2,6-dinitrotoluene + 2 NADP+ + H2O (R08014, EC 1.-.-.-). Catalysed by N-ethylmaleimide reductase: nemA (A265_01286).
- Trinitrotoluene => 4-Hydroxylamino-2,6-dinitrotoluene. Trinitrotoluene + 2 NADH + 2 H+ <=> 4-Hydroxylamino-2,6-dinitrotoluene + 2 NAD+ + H2O (R08017, EC 1.-.-.-). Catalysed by N-ethylmaleimide reductase: nemA.
- Trinitrotoluene => 2-Hydroxylamino-4,6-dinitrotoluene. Trinitrotoluene + 2 NADH + 2 H+ <=> 2-Hydroxylamino-4,6-dinitrotoluene + 2 NAD+ + H2O (R08042, EC 1.-.-.-). Catalysed by N-ethylmaleimide reductase: nemA.

The pathway described above: Nitrotoluene degradation - Zymomonas mobilis subsp. mobilis CP4 = NRRL B-14023
KEGG pathway zmc00633
Class: Metabolism > Xenobiotics biodegradation and metabolism
